Regulon: HL.SW.v1.0.G000208 targets
Species: Humulus lupulus
Database: PlantRegMap
Method: promoter scan with the factor's binding motif, no further support

Genes with the motif in their promoter (396):
HL.SW.v1.0.G000044, HL.SW.v1.0.G000197, HL.SW.v1.0.G000237, HL.SW.v1.0.G000272, HL.SW.v1.0.G000372, HL.SW.v1.0.G000454, HL.SW.v1.0.G000519, HL.SW.v1.0.G000539, HL.SW.v1.0.G000698, HL.SW.v1.0.G000849, HL.SW.v1.0.G000943, HL.SW.v1.0.G000958, HL.SW.v1.0.G001028, HL.SW.v1.0.G001104, HL.SW.v1.0.G001144, HL.SW.v1.0.G001263, HL.SW.v1.0.G001278, HL.SW.v1.0.G001381, HL.SW.v1.0.G001583, HL.SW.v1.0.G001585, HL.SW.v1.0.G001586, HL.SW.v1.0.G001817, HL.SW.v1.0.G001872, HL.SW.v1.0.G002277, HL.SW.v1.0.G002316,
HL.SW.v1.0.G002317, HL.SW.v1.0.G002465, HL.SW.v1.0.G002593, HL.SW.v1.0.G002599, HL.SW.v1.0.G002886, HL.SW.v1.0.G003016, HL.SW.v1.0.G003043, HL.SW.v1.0.G003054, HL.SW.v1.0.G003242, HL.SW.v1.0.G003354, HL.SW.v1.0.G003421, HL.SW.v1.0.G003448, HL.SW.v1.0.G003452, HL.SW.v1.0.G003475, HL.SW.v1.0.G003486, HL.SW.v1.0.G003521, HL.SW.v1.0.G003626, HL.SW.v1.0.G003654, HL.SW.v1.0.G003693, HL.SW.v1.0.G003727, HL.SW.v1.0.G003728, HL.SW.v1.0.G003730, HL.SW.v1.0.G003842, HL.SW.v1.0.G003857, HL.SW.v1.0.G003911,
HL.SW.v1.0.G004030, HL.SW.v1.0.G004037, HL.SW.v1.0.G004113, HL.SW.v1.0.G004239, HL.SW.v1.0.G004413, HL.SW.v1.0.G004449, HL.SW.v1.0.G004601, HL.SW.v1.0.G004958, HL.SW.v1.0.G005032, HL.SW.v1.0.G005407, HL.SW.v1.0.G005683, HL.SW.v1.0.G005861, HL.SW.v1.0.G006174, HL.SW.v1.0.G006289, HL.SW.v1.0.G006296, HL.SW.v1.0.G006386, HL.SW.v1.0.G006389, HL.SW.v1.0.G006431, HL.SW.v1.0.G006673, HL.SW.v1.0.G006953, HL.SW.v1.0.G006958, HL.SW.v1.0.G007161, HL.SW.v1.0.G007286, HL.SW.v1.0.G007324, HL.SW.v1.0.G007554,
HL.SW.v1.0.G007700, HL.SW.v1.0.G007764, HL.SW.v1.0.G008117, HL.SW.v1.0.G008133, HL.SW.v1.0.G008186, HL.SW.v1.0.G008223, HL.SW.v1.0.G008253, HL.SW.v1.0.G008261, HL.SW.v1.0.G008262, HL.SW.v1.0.G008275, HL.SW.v1.0.G008487, HL.SW.v1.0.G008514, HL.SW.v1.0.G009177, HL.SW.v1.0.G009264, HL.SW.v1.0.G009266, HL.SW.v1.0.G009270, HL.SW.v1.0.G009328, HL.SW.v1.0.G009486, HL.SW.v1.0.G009545, HL.SW.v1.0.G009589, HL.SW.v1.0.G009649, HL.SW.v1.0.G009667, HL.SW.v1.0.G009865, HL.SW.v1.0.G009936, HL.SW.v1.0.G010025,
HL.SW.v1.0.G010192, HL.SW.v1.0.G010282, HL.SW.v1.0.G010285, HL.SW.v1.0.G010323, HL.SW.v1.0.G010754, HL.SW.v1.0.G010756, HL.SW.v1.0.G010790, HL.SW.v1.0.G010811, HL.SW.v1.0.G011019, HL.SW.v1.0.G011104, HL.SW.v1.0.G011105, HL.SW.v1.0.G011145, HL.SW.v1.0.G011479, HL.SW.v1.0.G011776, HL.SW.v1.0.G011839, HL.SW.v1.0.G011870, HL.SW.v1.0.G011915, HL.SW.v1.0.G012249, HL.SW.v1.0.G012302, HL.SW.v1.0.G012362, HL.SW.v1.0.G012371, HL.SW.v1.0.G012443, HL.SW.v1.0.G012447, HL.SW.v1.0.G012453, HL.SW.v1.0.G012564,
HL.SW.v1.0.G012646, HL.SW.v1.0.G012714, HL.SW.v1.0.G012796, HL.SW.v1.0.G012809, HL.SW.v1.0.G012916, HL.SW.v1.0.G013232, HL.SW.v1.0.G013259, HL.SW.v1.0.G013625, HL.SW.v1.0.G013784, HL.SW.v1.0.G013874, HL.SW.v1.0.G014031, HL.SW.v1.0.G014057, HL.SW.v1.0.G014094, HL.SW.v1.0.G014104, HL.SW.v1.0.G014156, HL.SW.v1.0.G014469, HL.SW.v1.0.G014546, HL.SW.v1.0.G014811, HL.SW.v1.0.G015038, HL.SW.v1.0.G015152, HL.SW.v1.0.G015188, HL.SW.v1.0.G015363, HL.SW.v1.0.G015422, HL.SW.v1.0.G015555, HL.SW.v1.0.G015573,
HL.SW.v1.0.G015616, HL.SW.v1.0.G015709, HL.SW.v1.0.G015742, HL.SW.v1.0.G015749, HL.SW.v1.0.G015772, HL.SW.v1.0.G015841, HL.SW.v1.0.G016136, HL.SW.v1.0.G016144, HL.SW.v1.0.G016454, HL.SW.v1.0.G016842, HL.SW.v1.0.G016868, HL.SW.v1.0.G016880, HL.SW.v1.0.G017133, HL.SW.v1.0.G017201, HL.SW.v1.0.G017308, HL.SW.v1.0.G017528, HL.SW.v1.0.G017824, HL.SW.v1.0.G017986, HL.SW.v1.0.G018205, HL.SW.v1.0.G018272, HL.SW.v1.0.G018277, HL.SW.v1.0.G018359, HL.SW.v1.0.G018456, HL.SW.v1.0.G018754, HL.SW.v1.0.G018823,
HL.SW.v1.0.G018932, HL.SW.v1.0.G018944, HL.SW.v1.0.G019112, HL.SW.v1.0.G019218, HL.SW.v1.0.G019247, HL.SW.v1.0.G019279, HL.SW.v1.0.G019309, HL.SW.v1.0.G019331, HL.SW.v1.0.G019444, HL.SW.v1.0.G019511, HL.SW.v1.0.G019684, HL.SW.v1.0.G019785, HL.SW.v1.0.G019838, HL.SW.v1.0.G020143, HL.SW.v1.0.G020161, HL.SW.v1.0.G020557, HL.SW.v1.0.G020568, HL.SW.v1.0.G020789, HL.SW.v1.0.G020790, HL.SW.v1.0.G021172, HL.SW.v1.0.G021323, HL.SW.v1.0.G021355, HL.SW.v1.0.G021366, HL.SW.v1.0.G021797, HL.SW.v1.0.G021858,
HL.SW.v1.0.G022199, HL.SW.v1.0.G022304, HL.SW.v1.0.G022352, HL.SW.v1.0.G022378, HL.SW.v1.0.G022580, HL.SW.v1.0.G022647, HL.SW.v1.0.G022794, HL.SW.v1.0.G023064, HL.SW.v1.0.G023149, HL.SW.v1.0.G023173, HL.SW.v1.0.G023178, HL.SW.v1.0.G023530, HL.SW.v1.0.G023698, HL.SW.v1.0.G023790, HL.SW.v1.0.G023860, HL.SW.v1.0.G023937, HL.SW.v1.0.G023938, HL.SW.v1.0.G023947, HL.SW.v1.0.G024024, HL.SW.v1.0.G024048, HL.SW.v1.0.G024198, HL.SW.v1.0.G024592, HL.SW.v1.0.G024653, HL.SW.v1.0.G025487, HL.SW.v1.0.G025796,
HL.SW.v1.0.G025879, HL.SW.v1.0.G025962, HL.SW.v1.0.G026030, HL.SW.v1.0.G026184, HL.SW.v1.0.G026336, HL.SW.v1.0.G026417, HL.SW.v1.0.G026555, HL.SW.v1.0.G026584, HL.SW.v1.0.G026630, HL.SW.v1.0.G026766, HL.SW.v1.0.G026850, HL.SW.v1.0.G026930, HL.SW.v1.0.G027207, HL.SW.v1.0.G027209, HL.SW.v1.0.G027271, HL.SW.v1.0.G027428, HL.SW.v1.0.G027566, HL.SW.v1.0.G027831, HL.SW.v1.0.G027875, HL.SW.v1.0.G028086, HL.SW.v1.0.G028186, HL.SW.v1.0.G028394, HL.SW.v1.0.G028468, HL.SW.v1.0.G028492, HL.SW.v1.0.G028558,
HL.SW.v1.0.G028668, HL.SW.v1.0.G028864, HL.SW.v1.0.G028972, HL.SW.v1.0.G029147, HL.SW.v1.0.G029259, HL.SW.v1.0.G029326, HL.SW.v1.0.G029523, HL.SW.v1.0.G029640, HL.SW.v1.0.G029692, HL.SW.v1.0.G029779, HL.SW.v1.0.G029799, HL.SW.v1.0.G029881, HL.SW.v1.0.G029888, HL.SW.v1.0.G030036, HL.SW.v1.0.G030352, HL.SW.v1.0.G030526, HL.SW.v1.0.G030691, HL.SW.v1.0.G030693, HL.SW.v1.0.G030729, HL.SW.v1.0.G030772, HL.SW.v1.0.G030840, HL.SW.v1.0.G030876, HL.SW.v1.0.G030906, HL.SW.v1.0.G031181, HL.SW.v1.0.G031279,
HL.SW.v1.0.G031427, HL.SW.v1.0.G031621, HL.SW.v1.0.G031957, HL.SW.v1.0.G032163, HL.SW.v1.0.G032166, HL.SW.v1.0.G032192, HL.SW.v1.0.G032379, HL.SW.v1.0.G032982, HL.SW.v1.0.G033184, HL.SW.v1.0.G033212, HL.SW.v1.0.G033238, HL.SW.v1.0.G033278, HL.SW.v1.0.G033284, HL.SW.v1.0.G033434, HL.SW.v1.0.G033492, HL.SW.v1.0.G033523, HL.SW.v1.0.G033916, HL.SW.v1.0.G033947, HL.SW.v1.0.G033982, HL.SW.v1.0.G034106, HL.SW.v1.0.G034368, HL.SW.v1.0.G034375, HL.SW.v1.0.G034528, HL.SW.v1.0.G034636, HL.SW.v1.0.G034729,
HL.SW.v1.0.G034796, HL.SW.v1.0.G034884, HL.SW.v1.0.G034966, HL.SW.v1.0.G035009, HL.SW.v1.0.G035167, HL.SW.v1.0.G035169, HL.SW.v1.0.G035295, HL.SW.v1.0.G035499, HL.SW.v1.0.G035596, HL.SW.v1.0.G035642, HL.SW.v1.0.G035781, HL.SW.v1.0.G035996, HL.SW.v1.0.G036123, HL.SW.v1.0.G036133, HL.SW.v1.0.G036237, HL.SW.v1.0.G036474, HL.SW.v1.0.G036542, HL.SW.v1.0.G036588, HL.SW.v1.0.G036589, HL.SW.v1.0.G036710, HL.SW.v1.0.G036752, HL.SW.v1.0.G036971, HL.SW.v1.0.G037127, HL.SW.v1.0.G037260, HL.SW.v1.0.G037269,
HL.SW.v1.0.G037551, HL.SW.v1.0.G037705, HL.SW.v1.0.G038312, HL.SW.v1.0.G038755, HL.SW.v1.0.G038788, HL.SW.v1.0.G038840, HL.SW.v1.0.G039239, HL.SW.v1.0.G039471, HL.SW.v1.0.G039482, HL.SW.v1.0.G039749, HL.SW.v1.0.G039838, HL.SW.v1.0.G040077, HL.SW.v1.0.G040397, HL.SW.v1.0.G040435, HL.SW.v1.0.G040504, HL.SW.v1.0.G040553, HL.SW.v1.0.G040558, HL.SW.v1.0.G041012, HL.SW.v1.0.G041057, HL.SW.v1.0.G041160, HL.SW.v1.0.G041212, HL.SW.v1.0.G041581, HL.SW.v1.0.G041588, HL.SW.v1.0.G041601, HL.SW.v1.0.G041782,
HL.SW.v1.0.G041850, HL.SW.v1.0.G042034, HL.SW.v1.0.G042403, HL.SW.v1.0.G042454, HL.SW.v1.0.G042547, HL.SW.v1.0.G042578, HL.SW.v1.0.G042702, HL.SW.v1.0.G042750, HL.SW.v1.0.G042804, HL.SW.v1.0.G042929, HL.SW.v1.0.G042985, HL.SW.v1.0.G042987, HL.SW.v1.0.G043150, HL.SW.v1.0.G043218, HL.SW.v1.0.G043278, HL.SW.v1.0.G043279, HL.SW.v1.0.G043380, HL.SW.v1.0.G043434, HL.SW.v1.0.G043436, HL.SW.v1.0.G043588, HL.SW.v1.0.G043681, HL.SW.v1.0.G043765, HL.SW.v1.0.G043844, HL.SW.v1.0.G044116, HL.SW.v1.0.G044675,
HL.SW.v1.0.G044712, HL.SW.v1.0.G044757, HL.SW.v1.0.G044993, HL.SW.v1.0.G045006, HL.SW.v1.0.G045208, HL.SW.v1.0.G045212, HL.SW.v1.0.G045256, HL.SW.v1.0.G045572, HL.SW.v1.0.G045594, HL.SW.v1.0.G045726, HL.SW.v1.0.G045809, HL.SW.v1.0.G045839, HL.SW.v1.0.G045974, HL.SW.v1.0.G046094, HL.SW.v1.0.G046361, HL.SW.v1.0.G046402, HL.SW.v1.0.G046404, HL.SW.v1.0.G046412, HL.SW.v1.0.G046433, HL.SW.v1.0.G046462, HL.SW.v1.0.G046635
